Organism: Halomicroarcula marina DT1, genome GCF_024218775.1 (Euryarchaeota); 6 of 16 orthologous groups of one pathway present.

- RsmA, 16S rRNA A1518 and A1519 N6-dimethyltransferase RsmA/KsgA/DIM1 (COG0030; EC 2.1.1.182): NJQ44_RS07625 (WP_254274087.1, 285 aa)
  adenosine(1518)/adenosine(1519) in 16S rRNA + 4 S-adenosyl-L-methionine = N(6)-dimethyladenosine(1518)/N(6)-dimethyladenosine(1519) in 16S rRNA + 4 S-adenosyl-L-homocysteine + 4 H(+)
- RsmB, 16S rRNA C967 or C1407 C5-methylase, RsmB/RsmF family (COG0144; EC 2.1.1.176): NJQ44_RS06425 (WP_254273855.1, 302 aa)
  cytidine(967) in 16S rRNA + S-adenosyl-L-methionine = 5-methylcytidine(967) in 16S rRNA + S-adenosyl-L-homocysteine + H(+)
- Nop10, rRNA maturation protein Nop10 (COG2260): NJQ44_RS07210 (WP_254274010.1, 60 aa)
- Tsr3, rRNA processing protein Tsr3, pseudoU aminocarboxypropyltransferase (COG2042; EC 2.5.1.-): NJQ44_RS01490 (WP_254272913.1, 171 aa)
- GAR1, rRNA processing protein Gar1 (COG3277): NJQ44_RS07445 (WP_254274051.1, 75 aa)
- RlmE, 16S rRNA U1369 methylase RlmE/FtsJ (COG0293): NJQ44_RS01235 (WP_254272865.1, 264 aa)
Not found in this genome: RsmC (COG2813), RsmD (COG0742), RsmE (COG1385), RsmG (COG0357), RmsH (COG0275), RsmI (COG0313), RimM (COG0806), RsuA (COG1187), IMP4 (COG2136), YbeY (COG0319)

Pathway or system: 16S rRNA modification.
